Organism: Polaromonas naphthalenivorans CJ2. Proteins placed by automatic annotation (unreviewed entries).

Sub-pathway: (S)-malate from isocitrate
Step 2 of 2: malate synthase (EC 2.3.3.9). Genes: glcB (Pnap_3683, A1VTK1)
  glyoxylate + acetyl-CoA + H2O = (S)-malate + CoA + H(+) [RHEA:18181]

Pathway: glyoxylate cycle (carbohydrate metabolism) in Polaromonas naphthalenivorans CJ2.
